plant sterol biosynthesis II

Organism: Fragaria vesca subsp. Vesca
Source: Fvesca_vescaCyc enzyme list, placed on PMN pathways by enzyme name (computationally predicted pathway/genome database)

Identifier: PWY-6663
Synonyms: cholesterol biosynthesis IV (plants)
Pathway class: Triterpenoid Biosynthesis; Sterol Biosynthesis
Sub-pathways: epoxysqualene biosynthesis
Linked pathways: (2E,6E)-farnesyl diphosphate -> trans, trans-farnesyl diphosphate biosynthesis
Evidence in the reference record: computational

Summary (from the reference record of this pathway):
General Background Sterols are isoprenoid-derived molecules that have essential functions in eukaryotes in general, and in higher plants in particular. In vertebrates cholesterol is by far the major sterol, whereas a mixture of various sterols is present in higher plants: sitosterol (usually predominant), stigmasterol, campesterol, isofucosterol, brassicasterol and cholesterol. Sterols are present in three forms: free sterols (the major form with a free 3β-hydroxyl), steryl esters and steryl glucosides. Free sterols are integral components of the membrane lipid bilayer and thus interact with some molecular species of phosphoglycero(sphingo) lipids. The extent of this interaction plays a functional role in the regulation of membrane fluidity and permeability. Sterols have also been shown to play important roles in embryonic development of vertebrates and the formation of membrane microdomains (rafts), which may constitute signaling centers for multiple pathways [PMID 11278759]. Finally, sterols are precursors of compounds with a high physiological activity such as brassinosteroids, an important class of plant hormones involved in growth and development [PMID 8602526], ecdysteroids in invertebrates [PMID 7791536] and plants, and antheridiol and oogoniols, sexual pheromones of aquatic fungi belonging to the saprolegniale class [PMID 1913877]. In plants: There is evidence that cholesterol is made in small amounts in Arabidopsis [PMID 12215500, 11319028] and pea [PMID 10198111] under normal conditions, though it may be present at higher levels in some members of the Solanaceae family [PMID 15377227, 12692338], such as potato [PMID 12692338]. In Arabidopsis this level rises when upstream enzymatic activities are disrupted [PMID 12215500, 11319028, 15078327, 12100483]. While our knowledge of the major sterol biosynthesis pathway in plants (see plant sterol biosynthesis I) has benefitted greatly from the study of Arabidopsis thaliana and the accumulated intermediates that form when key biosynthetic enzymes are inactivated through mutation, this research has not fully clarified the path of cholesterol biosynthesis in this species. Similar questions remain about the biosynthesis of cholesterol in other plant species. For example, alternative pathways that utilize lanosterol may exist [PMID 19139393]. However, the steps depicted in this pathway involve the same sequence of enzymatic modifications described in plant sterol biosynthesis I and may involve many of the same enzymes.

Reaction steps:
[epoxysqualene biosynthesis]
1. 2 (2E,6E)-farnesyl diphosphate + NAD(P)H + H+ <=> squalene + 2 diphosphate + NAD(P)+ (EC 2.5.1.21; RXN-13162)
   enzyme: squalene synthase, encoded by FvH4_2g10131
2. squalene + dioxygen + a reduced [NADPH-hemoprotein reductase] => (3S)-2,3-epoxy-2,3-dihydrosqualene + H2O + an oxidized [NADPH-hemoprotein reductase] (EC 1.14.14.17; SQUALENE-MONOOXYGENASE-RXN)
   enzyme: squalene,NADPH:oxygen oxidoreductase (2,3-epoxidizing), encoded by FvH4_2g32500, FvH4_4g14030, FvH4_4g14040, FvH4_4g14050, FvH4_5g03871, FvH4_1g18300, FvH4_1g20540, FvH4_1g27957, FvH4_1g28030, FvH4_2g02580, FvH4_2g02590, FvH4_2g02600, FvH4_2g02650, FvH4_2g02652, FvH4_2g02660, FvH4_2g04270
3. (3S)-2,3-epoxy-2,3-dihydrosqualene => cycloartenol (EC 5.4.99.8; CYCLOARTENOL-SYNTHASE-RXN)
   enzyme: cycloartenol synthase, encoded by FvH4_4g05990, FvH4_4g06000, FvH4_6g36510
4. cycloartenol + 2 ferrocytochrome b5 + dioxygen + 2 H+ => 4α-hydroxymethyl,4β,14α-dimethyl-9β,19-cyclo-5α-cholest-24-en-3β-ol + 2 ferricytochrome b5 + H2O (EC 1.14.13; RXN-11946)
   no enzyme is linked to this step in the database
5. 4α-hydroxymethyl,4β,14α-dimethyl-9β,19-cyclo-5α-cholest-24-en-3β-ol + 2 ferrocytochrome b5 + dioxygen + 2 H+ => 4α-formyl,4β,14α-dimethyl-9β,19-cyclo-5α-cholest-24-en-3β-ol + 2 ferricytochrome b5 + 2 H2O (EC 1.14.13; RXN-11947)
   no enzyme is linked to this step in the database
6. 4α-formyl,4β,14α-dimethyl-9β,19-cyclo-5α-cholest-24-en-3β-ol + 2 ferrocytochrome b5 + dioxygen + H+ => 4α-carboxy,4β,14α-dimethyl-9β,19-cyclo-5α-cholest-24-en-3β-ol + 2 ferricytochrome b5 + H2O (EC 1.14.13; RXN-11948)
   no enzyme is linked to this step in the database
7. 4α-carboxy,4β,14α-dimethyl-9β,19-cyclo-5α-cholest-24-en-3β-ol + NAD+ => 4α,14α-dimethyl-9β,19-cyclo-5α-cholest-24-en-3-one + NADH + CO2 (EC 1.1.1; RXN-11949)
   no enzyme is linked to this step in the database
8. 2 H+ + 2 NADPH + 4α,14α-dimethyl-9β,19-cyclo-5α-cholest-24-en-3-one => 2 NADP+ + 2 4α,14α-dimethyl-9β,19-cyclo-5α-cholest-24-en-3β-ol (EC 1.1.1; RXN-11950)
   no enzyme is linked to this step in the database
9. 4α,14α-dimethyl-9β,19-cyclo-5α-cholest-24-en-3β-ol => 4α,14α-dimethyl-5α-cholesta-8,24-dien-3β-ol (EC 5.5.1; RXN-11876)
   no enzyme is linked to this step in the database
10. 4α,14α-dimethyl-5α-cholesta-8,24-dien-3β-ol + 3 dioxygen + 3 reduced [NADPH-hemoprotein reductase] => 4α-methyl-5α-cholesta-8,14,24-trien-3β-ol + formate + 4 H2O + 3 oxidized [NADPH-hemoprotein reductase] + H+ (EC 1.14.14.154; RXN-11881)
   no enzyme is linked to this step in the database
11. 4α-methyl-5α-cholesta-8,14,24-trien-3β-ol + NADPH + H+ => 4α-methyl-zymosterol + NADP+ (EC 1.3.1; RXN-11878)
   no enzyme is linked to this step in the database
12. 4α-methyl-zymosterol <=> 4α-methyl-5α-cholesta-7,24-dien-3β-ol (EC 5.3.3.5; RXN-11884)
   no enzyme is linked to this step in the database
13. 4α-methyl-5α-cholesta-7,24-dien-3β-ol + dioxygen + 2 ferrocytochrome b5 + 2 H+ => 4α-hydroxymethyl-5α-cholesta-7,24-dien-3β-ol + 2 ferricytochrome b5 + H2O (EC 1.14.13; RXN-11956)
   no enzyme is linked to this step in the database
14. 4α-hydroxymethyl-5α-cholesta-7,24-dien-3β-ol + dioxygen + 2 ferrocytochrome b5 + 2 H+ => 4α-formyl-5α-cholesta-7,24-dien-3β-ol + 2 ferricytochrome b5 + 2 H2O (EC 1.14.13; RXN-11957)
   no enzyme is linked to this step in the database
15. 4α-formyl-5α-cholesta-7,24-dien-3β-ol + dioxygen + 2 ferrocytochrome b5 + H+ => 4α-carboxy-5α-cholesta-7,24-dien-3β-ol + 2 ferricytochrome b5 + H2O (EC 1.14.13; RXN-11958)
   no enzyme is linked to this step in the database
16. 4α-carboxy-5α-cholesta-7,24-dien-3β-ol + NAD+ => 5α-cholesta-7,24-dien-3-one + NADH + CO2 (EC 1.1.1.eh; RXN-11959)
   no enzyme is linked to this step in the database
17. 2 H+ + 2 NADPH + 5α-cholesta-7,24-dien-3-one => 2 NADP+ + 2 5α-cholesta-7,24-dien-3β-ol (EC 1.1.1; RXN-11961)
   no enzyme is linked to this step in the database
18. 5α-cholesta-7,24-dien-3β-ol + 2 ferrocytochrome b5 + dioxygen + 2 H+ => 7-dehydrodesmosterol + 2 ferricytochrome b5 + 2 H2O (EC 1.14.19.20; RXN-11887)
   no enzyme is linked to this step in the database
19. 7-dehydrodesmosterol + NADPH + H+ => desmosterol + NADP+ (EC 1.3.1.21; RXN66-27)
   no enzyme is linked to this step in the database
20. desmosterol + NADPH + H+ => cholesterol + NADP+ (EC 1.3.1.72; RXN66-28)
   no enzyme is linked to this step in the database

Genes (20): FvH4_2g10131, FvH4_2g32500, FvH4_4g14030, FvH4_4g14040, FvH4_4g14050, FvH4_5g03871, FvH4_1g18300, FvH4_1g20540, FvH4_1g27957, FvH4_1g28030, FvH4_2g02580, FvH4_2g02590, FvH4_2g02600, FvH4_2g02650, FvH4_2g02652, FvH4_2g02660, FvH4_2g04270, FvH4_4g05990, FvH4_4g06000, FvH4_6g36510
